Nitrate reduction (assimilation) in Janibacter indicus

Class: Nitrogen metabolism. Proteins placed by automatic annotation (unreviewed entries).

Member: assimilatory sulfite reductase (ferredoxin) (EC 1.8.7.1). Genes: ASJ30_10755 (A0A1L3MIG5)
  hydrogen sulfide + 6 oxidized [2Fe-2S]-[ferredoxin] + 3 H2O = sulfite + 6 reduced [2Fe-2S]-[ferredoxin] + 7 H(+) [RHEA:23132]
